S-adenosyl-L-methionine biosynthesis in Gymnopus androsaceus JB14

Class: Amino-acid biosynthesis. Proteins placed by automatic annotation (unreviewed entries).

Sub-pathway: S-adenosyl-L-methionine from L-methionine
Step 1 of 1: methionine adenosyltransferase (EC 2.5.1.6). Genes: BT96DRAFT_958899 (A0A6A4H7C9)
  L-methionine + ATP + H2O = S-adenosyl-L-methionine + phosphate + diphosphate [RHEA:21080]

Not placed at a step:
Other members. Genes: BT96DRAFT_919371 (A0A6A4HPX2)
